AGORA2 Selenomonas sputigena ATCC 35185: Cell wall biosynthesis
Organism: Selenomonas sputigena ATCC 35185
28 reactions and 16 genes.

1. glucosamine-1-phosphate N-acetyltransferase (G1PACT), EC 2.3.1.157
   Acetyl-CoA + D-Glucosamine 1-phosphate => N-Acetyl-D-glucosamine 1-phosphate + CoA + H+  (cytosol)
   Genes: SELSPUOL_RS02325 and SELSPUOL_RS02325
   MetaNetX MNXR2417

2. Hexadecanoyl(palmitoyl)-glycerol-3-phosphate O-acyltransferase (HDG3PACT)
   Glycerol 3-phosphate + fa6coa,Iso-C16:0 CoA Isohexadecanoyl-CoA <=> 1-hexadecanoyl-sn-glycerol 3-phosphate + CoA  (cytosol)
   Genes: SELSPUOL_RS01855 and SELSPUOL_RS04355
   MetaNetX MNXR80496

3. phosphoglucosamine mutase (PGAMT), EC 5.4.2.10
   D-Glucosamine 1-phosphate <=> D-Glucosamine 6-phosphate  (cytosol)
   Genes: SELSPUOL_RS02495
   MetaNetX MNXR4183

4. Stearoyl-glycerol-3-phosphate O-acyltransferase (SGAT)
   Glycerol 3-phosphate + Stearoyl-CoA (n-C18:0CoA) => 1-octadecanoyl-sn-glycerol 3-phosphate + CoA  (cytosol)
   Genes: SELSPUOL_RS01855 and SELSPUOL_RS04355
   MetaNetX MNXR92341

5. Tetradecanoyl-CoA(myristoyl)-glycerol-3-phosphate O-acyltransferase (TDG3PACT)
   Glycerol 3-phosphate + Tetradecanoyl-CoA (n-C14:0CoA) <=> 1-tetradecanoyl-sn-glycerol 3-phosphate + CoA  (cytosol)
   Genes: SELSPUOL_RS04355 and SELSPUOL_RS01855
   MetaNetX MNXR28660

6. DTDP-4-Dehydrorhamnose 3, 5-Epimerase (TDPDRE), EC 5.1.3.13
   dTDP-4-dehydro-6-deoxy-alpha-D-glucose(2-) => dTDP-4-dehydro-6-deoxy-L-mannose(2-)  (cytosol)
   Genes: SELSPUOL_RS05305
   MetaNetX MNXR74752

7. myristoyl-lipoteichoic acid synthesis (n=24), linked, N-acetylglucosamine substituted (TECA5S140), EC 2.7.8.-
   Myristoyllipoteichoic acid (n=24), linked, unsubstituted + 24 UDP-N-acetyl-alpha-D-glucosamine(2-) <=> 24 H+ + Myristoyllipoteichoic acid (n=24), linked, N-acetyl-D-glucosamine + 24 UDP  (cytosol)
   Genes: SELSPUOL_RS01255
   MetaNetX MNXR67455

8. palmitoyl-lipoteichoic acid synthesis (n=24), linked, N-acetylglucosamine substituted (TECA5S160), EC 2.7.8.-
   Palmitoyllipoteichoic acid (n=24), linked, unsubstituted + 24 UDP-N-acetyl-alpha-D-glucosamine(2-) <=> 24 H+ + Palmitoyllipoteichoic acid (n=24), linked, N-acetyl-D-glucosamine + 24 UDP  (cytosol)
   Genes: SELSPUOL_RS01255
   MetaNetX MNXR67454

9. stearoyl-lipoteichoic acid synthesis (n=24), linked, N-acetylglucosamine substituted (TECA5S180), EC 2.7.8.-
   Stearoyllipoteichoic acid (n=24), linked, unsubstituted + 24 UDP-N-acetyl-alpha-D-glucosamine(2-) <=> 24 H+ + Stearoyllipoteichoic acid (n=24), linked, N-acetyl-D-glucosamine + 24 UDP  (cytosol)
   Genes: SELSPUOL_RS01255
   MetaNetX MNXR67456

10. anteisopentadecanoyl-lipoteichoic acid synthesis (n=24), linked, N-acetylglucosamine substituted (TECA5SAI15), EC 2.7.8.-
   Anteisopentadecanoyllipoteichoic acid (n=24), linked, unsubstituted + 24 UDP-N-acetyl-alpha-D-glucosamine(2-) <=> Anteisopentadecanoyllipoteichoic acid (n=24), linked, N-acetyl-D-glucosamine + 24 H+ + 24 UDP  (cytosol)
   Genes: SELSPUOL_RS01255
   MetaNetX MNXR67461

11. anteisoheptadecanoyl-lipoteichoic acid synthesis (n=24), linked, N-acetylglucosamine substituted (TECA5SAI17), EC 2.7.8.-
   Anteisoheptadecanoyllipoteichoic acid (n=24), linked, unsubstituted + 24 UDP-N-acetyl-alpha-D-glucosamine(2-) <=> Anteisoheptadecanoyllipoteichoic acid (n=24), linked, N-acetyl-D-glucosamine + 24 H+ + 24 UDP  (cytosol)
   Genes: SELSPUOL_RS01255
   MetaNetX MNXR67458

12. isotetradecanoyl-lipoteichoic acid synthesis (n=24), linked, N-acetylglucosamine substituted (TECA5SI14), EC 2.7.8.-
   Isotetradecanoyllipoteichoic acid (n=24), linked, unsubstituted + 24 UDP-N-acetyl-alpha-D-glucosamine(2-) <=> 24 H+ + Isotetradecanoyllipoteichoic acid (n=24), linked, N-acetyl-D-glucosamine + 24 UDP  (cytosol)
   Genes: SELSPUOL_RS01255
   MetaNetX MNXR67459

13. isopentadecanoyl-lipoteichoic acid synthesis (n=24), linked, N-acetylglucosamine substituted (TECA5SI15), EC 2.7.8.-
   Isopentadecanoyllipoteichoic acid (n=24), linked, unsubstituted + 24 UDP-N-acetyl-alpha-D-glucosamine(2-) <=> 24 H+ + Isopentadecanoyllipoteichoic acid (n=24), linked, N-acetyl-D-glucosamine + 24 UDP  (cytosol)
   Genes: SELSPUOL_RS01255
   MetaNetX MNXR67460

14. isohexadecanoyl-lipoteichoic acid synthesis (n=24), linked, N-acetylglucosamine substituted (TECA5SI16), EC 2.7.8.-
   Isohexadecanoyllipoteichoic acid (n=24), linked, unsubstituted + 24 UDP-N-acetyl-alpha-D-glucosamine(2-) <=> 24 H+ + Isohexadecanoyllipoteichoic acid (n=24), linked, N-acetyl-D-glucosamine + 24 UDP  (cytosol)
   Genes: SELSPUOL_RS01255
   MetaNetX MNXR67462

15. isoheptadecanoyl-lipoteichoic acid synthesis (n=24), linked, N-acetylglucosamine substituted (TECA5SI17), EC 2.7.8.-
   Isoheptadecanoyllipoteichoic acid (n=24), linked, unsubstituted + 24 UDP-N-acetyl-alpha-D-glucosamine(2-) <=> 24 H+ + Isoheptadecanoyllipoteichoic acid (n=24), linked, N-acetyl-D-glucosamine + 24 UDP  (cytosol)
   Genes: SELSPUOL_RS01255
   MetaNetX MNXR67457

16. UDP-N-acetylenolpyruvoylglucosamine reductase (UAPGR), EC 1.1.1.158
   H+ + NADPH + UDP-N-acetyl-3-O-(1-carboxyvinyl)-D-glucosamine => NADP+ + UDP-N-acetylmuramate  (cytosol)
   Genes: SELSPUOL_RS04780
   MetaNetX MNXR55988

17. UDP-N-acetylmuramoyl-L-alanine synthetase (UAMAS), EC 6.3.2.8
   L-alanine + ATP + UDP-N-acetylmuramate => ADP + H+ + phosphate + UDP-N-acetylmuramoyl-L-alanine  (cytosol)
   Genes: SELSPUOL_RS01410
   MetaNetX MNXR55986

18. UDP-N-acetylmuramoyl-L-alanyl-D-glutamate synthetase (UAMAGS), EC 6.3.2.9
   ATP + D-Glutamate + UDP-N-acetylmuramoyl-L-alanine => ADP + H+ + phosphate + UDP-N-acetylmuramoyl-L-alanyl-D-glutamate  (cytosol)
   Genes: SELSPUOL_RS01400
   MetaNetX MNXR5205

19. UDP-N-acetylmuramoyl-L-alanyl-D-glutamyl-meso-2,6-diaminopimelate synthetase (UAAGDS), EC 6.3.2.13
   meso-2,6-Diaminoheptanedioate + ATP + UDP-N-acetylmuramoyl-L-alanyl-D-glutamate => ADP + H+ + phosphate + UDP-N-acetylmuramoyl-L-alanyl-D-gamma-glutamyl-meso-2,6-diaminopimelate  (cytosol)
   Genes: SELSPUOL_RS01390
   MetaNetX MNXR5186

20. UDP-N-acetylmuramoyl-L-alanyl-D-glutamyl-meso-2,6-diaminopimeloyl-D-alanyl-D-alanine synthetase (UGMDDS), EC 6.3.2.15
   D-Alanyl-D-alanine + ATP + UDP-N-acetylmuramoyl-L-alanyl-D-gamma-glutamyl-meso-2,6-diaminopimelate => ADP + H+ + phosphate + UDP-N-acetylmuramoyl-L-alanyl-D-glutamyl-meso-2,6-diaminopimeloyl-D-alanyl-D-alanine  (cytosol)
   MetaNetX MNXR5251

21. phospho-N-acetylmuramoyl-pentapeptide-transferase (meso-2,6-diaminopimelate) (PAPPT3), EC 2.7.8.13
   Undecaprenyl phosphate + UDP-N-acetylmuramoyl-L-alanyl-D-glutamyl-meso-2,6-diaminopimeloyl-D-alanyl-D-alanine => Undecaprenyl-diphospho-N-acetylmuramoyl-L-alanyl-D-glutamyl-meso-2,6-diaminopimeloyl-D-alanyl-D-alanine + UMP  (cytosol)
   Genes: SELSPUOL_RS01395
   MetaNetX MNXR4101

22. UDP-N-acetylglucosamine-N-acetylmuramyl-(pentapeptide)pyrophosphoryl-undecaprenol N-acetylglucosamine transferase (UAGPT3), EC 2.4.1.227
   UDP-N-acetyl-alpha-D-glucosamine(2-) + Undecaprenyl-diphospho-N-acetylmuramoyl-L-alanyl-D-glutamyl-meso-2,6-diaminopimeloyl-D-alanyl-D-alanine => H+ + Undecaprenyl-diphospho-N-acetylmuramoyl-(N-acetylglucosamine)-L-ala-D-glu-meso-2,6-diaminopimeloyl-D-ala-D-ala + UDP  (cytosol)
   Genes: SELSPUOL_RS01405
   MetaNetX MNXR55985

23. Peptidoglycan subunit synthesis (PEPGLY)
   Peptidoglycan polymer (n-1 subunits) + H+ + Undecaprenyl-diphospho-N-acetylmuramoyl-(N-acetylglucosamine)-L-ala-D-glu-meso-2,6-diaminopimeloyl-D-ala-D-ala => Peptidoglycan polymer (n subunits) + CO2 + Undecaprenyl diphosphate  (cytosol)
   Genes: SELSPUOL_RS00780 or SELSPUOL_RS05150
   MetaNetX MNXR67415

24. undecaprenyl-diphosphatase (UDCPDP), EC 3.6.1.27
   H2O + Undecaprenyl diphosphate => H+ + phosphate + Undecaprenyl phosphate  (cytosol)
   Genes: SELSPUOL_RS07975
   MetaNetX MNXR55989

25. UDP-N-acetylglucosamine:undecaprenylphosphate N-acetylglucosamine -1-phosphate transferase (ACGAMT), EC 2.7.8.33
   UDP-N-acetyl-alpha-D-glucosamine(2-) + Undecaprenyl phosphate => UMP + Undecaprenyl diphospho N-acetyl-glucosamine  (cytosol)
   Genes: SELSPUOL_RS01255
   MetaNetX MNXR81467

26. phospho-N-acetylmuramoyl-pentapeptide-transferase (gamma-glutamate) (PAPPT2), EC 2.7.8.13
   UDP-N-acetylmuramoyl-L-alanyl-gamma-D-glutamyl-L-lysyl-D-alanyl-D-alanine + Undecaprenyl phosphate => Undecaprenyl-diphospho-N-acetylmuramoyl-L-alanyl-gamma-D-glutamyl-L-lysyl-D-alanyl-D-alanine + UMP  (cytosol)
   Genes: SELSPUOL_RS01395
   MetaNetX MNXR55822

27. UDP-N-acetylglucosamine-N-acetylmuramyl-(pentapeptide)pyrophosphoryl-undecaprenol N-acetylglucosamine transferase (UAGPT2), EC 2.4.1.227
   Undecaprenyl-diphospho-N-acetylmuramoyl-L-alanyl-gamma-D-glutamyl-L-lysyl-D-alanyl-D-alanine + UDP-N-acetyl-alpha-D-glucosamine(2-) => H+ + Undecaprenyl-diphospho-N-acetylmuramoyl-(N-acetylglucosamine)-L-alanyl-gamma-D-glutamyl-L-lysyl-D-alanyl-D-alanine + UDP  (cytosol)
   Genes: SELSPUOL_RS01405
   MetaNetX MNXR55984

28. Undecaprenyl diphosphate synthase (UDCPDPS), EC 2.5.1.31
   Farnesyl diphosphate + 8 Isopentenyl diphosphate => 8 Diphosphate + Undecaprenyl diphosphate  (cytosol)
   Genes: SELSPUOL_RS03360
   MetaNetX MNXR55990